Organism: Fischerella muscicola CCMEE 5323. Proteins placed by automatic annotation (unreviewed entries).

Sub-pathway: protein N(6)-(lipoyl)lysine from octanoyl-[acyl-carrier-protein]
Step 1 of 2: lipoyl(octanoyl) transferase (EC 2.3.1.181). Genes: lipB (CEN44_09695, A0A2N6K4E9)
  octanoyl-[ACP] + L-lysyl-[protein] = N(6)-octanoyl-L-lysyl-[protein] + holo-[ACP] + H(+) [RHEA:17665]
Step 2 of 2: lipoyl synthase (EC 2.8.1.8). Genes: lipA (CEN44_21290, A0A2N6JYD6), lipA (CEN44_01960, A0A2N6K8T1)
  [[Fe-S] cluster scaffold protein carrying a second [4Fe-4S](2+) cluster] + N(6)-octanoyl-L-lysyl-[protein] + 2 oxidized [2Fe-2S]-[ferredoxin] + 2 S-adenosyl-L-methionine + 4 H(+) = [[Fe-S] cluster scaffold protein] + N(6)-[(R)-dihydrolipoyl]-L-lysyl-[protein] + 4 Fe(3+) + 2 hydrogen sulfide + 2 5'-deoxyadenosine + 2 L-methionine + 2 reduced [2Fe-2S]-[ferredoxin] [RHEA:16585]

Pathway: protein lipoylation via endogenous pathway (protein modification) in Fischerella muscicola CCMEE 5323.
